Lyases: other lyases (EC 4.99) in the metabolic network rhea_SALTY of Salmonella typhimurium (strain LT2 / SGSC1412 / ATCC 700720)

- sirohydrochlorin cobaltochelatase: Cobalt-sirohydrochlorin <=> 6 H(+) + sirohydrochlorin + Co(2+) [generic compartment 1]. Genes: cbiK. EC 4.99.1.3
- sirohydrochlorin cobaltochelatase: Co-precorrin-2 + 3 H(+) <=> precorrin-2 + Co(2+) [generic compartment 1]. Genes: cbiK. EC 4.99.1.3
- sirohydrochlorin ferrochelatase: siroheme + 2 H(+) <=> Fe(2+) + sirohydrochlorin [generic compartment 1]. Genes: cysG. EC 4.99.1.4
